L-lysine degradation via saccharopine pathway in Mucilaginibacter corticis

Class: Amino-acid degradation. Proteins placed by automatic annotation (unreviewed entries).

Sub-pathway: glutaryl-CoA from L-lysine
Step 6 of 6: dihydrolipoyllysine-residue succinyltransferase (EC 2.3.1.61). Genes: odhB (FO440_00280, A0A556MRX5)
  N(6)-[(R)-dihydrolipoyl]-L-lysyl-[protein] + succinyl-CoA = N(6)-[(R)-S(8)-succinyldihydrolipoyl]-L-lysyl-[protein] + CoA [RHEA:15213]
